Organism: Deinococcus xianganensis. Proteins placed by automatic annotation (unreviewed entries).

Sub-pathway: CDP-diacylglycerol from sn-glycerol 3-phosphate
Step 3 of 3: phosphatidate cytidylyltransferase (EC 2.7.7.41). Genes: GLX28_06410 (A0A6I4YHV4)
  a 1,2-diacyl-sn-glycero-3-phosphate + CTP + H(+) = a CDP-1,2-diacyl-sn-glycerol + diphosphate [RHEA:16229]

Pathway: CDP-diacylglycerol biosynthesis (phospholipid metabolism) in Deinococcus xianganensis.
